NAD(+) biosynthesis in Pannonibacter tanglangensis

Class: Cofactor biosynthesis. Proteins placed by automatic annotation (unreviewed entries).

Sub-pathway: iminoaspartate from L-aspartate (dehydrogenase route)
Step 1 of 1: aspartate dehydrogenase (EC 1.4.1.21). Genes: nadX (GWI72_08085, A0A7X5F1U1)
  L-aspartate + NAD(+) + H2O = oxaloacetate + NH4(+) + NADH + H(+) [RHEA:11788]
  L-aspartate + NADP(+) + H2O = oxaloacetate + NH4(+) + NADPH + H(+) [RHEA:11784]

Sub-pathway: iminoaspartate from L-aspartate (oxidase route)
Step 1 of 1: L-aspartate oxidase (EC 1.4.3.16). Genes: GWI72_11620 (A0A7X5JA14)
  L-aspartate + O2 = iminosuccinate + H2O2 [RHEA:25876]

Sub-pathway: quinolinate from L-kynurenine
Step 2 of 3: kynureninase (EC 3.7.1.3). Genes: kynU (GWI72_12720, A0A7X5F5Z8)
  3-hydroxy-L-kynurenine + H2O = 3-hydroxyanthranilate + L-alanine + H(+) [RHEA:25143]
  L-kynurenine + H2O = anthranilate + L-alanine + H(+) [RHEA:16813]
Step 3 of 3: 3-hydroxyanthranilate 3,4-dioxygenase (EC 1.13.11.6). Genes: nbaC (GWI72_08115, A0A7X5J862)
  3-hydroxyanthranilate + O2 = (2Z,4Z)-2-amino-3-carboxymuconate 6-semialdehyde [RHEA:17953]

Sub-pathway: quinolinate from iminoaspartate
Step 1 of 1: quinolinate synthase (EC 2.5.1.72). Genes: nadA (GWI72_11615, A0A7X5J8P3)
  iminosuccinate + dihydroxyacetone phosphate = quinolinate + phosphate + 2 H2O + H(+) [RHEA:25888]

Sub-pathway: nicotinate D-ribonucleotide from quinolinate
Step 1 of 1: nicotinate-nucleotide diphosphorylase (carboxylating) (EC 2.4.2.19). Genes: GWI72_11625 (A0A7X5J9Z7)
  nicotinate beta-D-ribonucleotide + CO2 + diphosphate = quinolinate + 5-phospho-alpha-D-ribose 1-diphosphate + 2 H(+) [RHEA:12733]

Sub-pathway: deamido-NAD(+) from nicotinate D-ribonucleotide
Step 1 of 1: nicotinate-nucleotide adenylyltransferase (EC 2.7.7.18). Genes: nadD (GWI72_14175, A0A7X5F5Y4)
  nicotinate beta-D-ribonucleotide + ATP + H(+) = deamido-NAD(+) + diphosphate [RHEA:22860]

Sub-pathway: NAD(+) from deamido-NAD(+) (L-Gln route)
Step 1 of 1: NAD(+) synthase (glutamine-hydrolyzing) (EC 6.3.5.1). Genes: nadE (GWI72_08555, A0A7X5J9H8)
  deamido-NAD(+) + L-glutamine + ATP + H2O = L-glutamate + AMP + diphosphate + NAD(+) + H(+) [RHEA:24384]
